Organism: Homo sapiens
Evidence: text mining, prediction, high-throughput screens or automatic expansion of pathway diagrams; not curated as such by hand

Text-mined or predicted regulation:
Transcription factors without a cited paper, each regulates transcription of [this gene product]: ETS1, FOS, HNF4A [PAZAR, DoRothEA confidence D]; SP2 [ENCODE-proximal]

Target: ZSCAN26
Identifier: Q16670
Protein name: Zinc finger and SCAN domain-containing protein 26